Polypeptide chain elongation in Pajaroellobacter abortibovis

Class: Protein biosynthesis. Proteins placed by automatic annotation (unreviewed entries).

Other members. Genes: efp (BCY86_02140, A0A1L6MVS5)
